# Starch and sucrose metabolism - Chitinophaga pollutisoli
KEGG pathway cpol00500
Organism: Chitinophaga pollutisoli (Prokaryotes > Bacteria > Bacteroidota > Chitinophaga)
Genes are placed on KEGG's reference pathway by orthology. The organism may not use every step.
Only part of this genome's gene assignments is listed here.
Class: Metabolism > Carbohydrate metabolism

Reactions:
  D-Glucose 1-phosphate => ADP-glucose. ATP + D-Glucose 1-phosphate <=> Diphosphate + ADP-glucose (R00948, EC 2.7.7.27). Catalysed by glucose-1-phosphate adenylyltransferase: WJU16_23710.
  Amylose <=> Starch (R02110, EC 2.4.1.18). Catalysed by 1,4-alpha-glucan branching enzyme: glgB (WJU16_02055).
  Starch => D-Glucose 1-phosphate. Starch + Orthophosphate <=> Amylose + D-Glucose 1-phosphate (R02111, EC 2.4.1.1). Catalysed by glycogen phosphorylase: glgP (WJU16_22730).
  D-Glucose 6-phosphate <=> D-Fructose 6-phosphate (R00771, EC 5.3.1.9). Catalysed by glucose-6-phosphate isomerase: pgi (WJU16_24970).
  Cellobiose => D-Glucose. Cellobiose + H2O <=> 2 D-Glucose (R00306, EC 3.2.1.21). Catalysed by beta-glucosidase: bglX (WJU16_09260).
  Cellulose => Cellodextrin. Cellulose + H2O <=> Cellulose + Cellodextrin (R11307, EC 3.2.1.4). Catalysed by endoglucanase: WJU16_01315.
  Cellodextrin => Cellobiose + D-Glucose. Cellodextrin + (n-2) H2O <=> (n-2) D-Glucose + Cellobiose (R02887, EC 3.2.1.21). Catalysed by beta-glucosidase: bglX.
  Cellodextrin <=> Cellobiose (R11308, EC 3.2.1.4). Catalysed by endoglucanase: WJU16_01315.
  Maltose => D-Glucose. Maltose + H2O <=> 2 D-Glucose (R00028, EC 3.2.1.20). Catalysed by alpha-glucosidase: WJU16_12260.
  Sucrose => D-Glucose + D-Fructose. Sucrose + H2O <=> D-Fructose + D-Glucose (R00801, EC 3.2.1.20). Catalysed by alpha-glucosidase: WJU16_12260.
  beta-D-Glucoside => D-Glucose. beta-D-Glucoside + H2O <=> D-Glucose + ROH (R03527, EC 3.2.1.21). Catalysed by beta-glucosidase: bglX.

Modules complete in this genome:
  Glycogen biosynthesis, glucose-1P => glycogen/starch (M00854)
